Organism: Fragaria vesca
Source: MapMan bin assignment (PLAZA 5.0)

Genes assigned to this bin (2):
- FvH4_5g31361
- FvH4_2g26260

MapMan bin: Coenzyme metabolism > biotin biosynthesis > biotin:protein ligase
Identifier: 7.6.4
Parent bin: Coenzyme metabolism > biotin biosynthesis
